Organism: Cardamine hirsuta
Source: MapMan bin assignment (PLAZA 5.0)

Genes assigned to this bin (2):
- CARHR270770
- CARHR233610

MapMan bin: Protein modification > lipidation > N-terminal myristoylation > N-myristoyltransferase
Identifier: 18.3.1.1
Parent bin: Protein modification > lipidation > N-terminal myristoylation
